Pathway: Riboflavin metabolism - Ignicoccus pacificus
KEGG pathway ipc00740
Organism: Ignicoccus pacificus (Prokaryotes > Archaea > Thermoproteota > Ignicoccus)
Projected from a reference pathway through KEGG orthologs, so not all of it need apply to this organism.
Class: Metabolism > Metabolism of cofactors and vitamins

Riboflavin biosynthesis, fungi, GTP => riboflavin/FMN/FAD (module M00911, partly present):
(1) GTP => 2,5-Diamino-6-(5-phospho-D-ribosylamino)pyrimidin-4(3H)-one. Reaction R00425. No gene is listed for this step.
(2) 2,5-Diamino-6-(5-phospho-D-ribosylamino)pyrimidin-4(3H)-one => 2,5-Diamino-6-(5-phospho-D-ribitylamino)pyrimidin-4(3H)-one. 2,5-Diamino-6-(5-phospho-D-ribosylamino)pyrimidin-4(3H)-one + NADH + H+ <=> 2,5-Diamino-6-(5-phospho-D-ribitylamino)pyrimidin-4(3H)-one + NAD+ (R09375, EC 1.1.1.302). Catalysed by 2,5-diamino-6-(ribosylamino)-4(3H)-pyrimidinone 5'-phosphate reductase: IPA_07155. Alternatively: 2,5-Diamino-6-(5-phospho-D-ribosylamino)pyrimidin-4(3H)-one + NADPH + H+ <=> 2,5-Diamino-6-(5-phospho-D-ribitylamino)pyrimidin-4(3H)-one + NADP+ (R09376, EC 1.1.1.302). Catalysed by 2,5-diamino-6-(ribosylamino)-4(3H)-pyrimidinone 5'-phosphate reductase: IPA_07155.
(3) 2,5-Diamino-6-(5-phospho-D-ribitylamino)pyrimidin-4(3H)-one => 5-Amino-6-(5'-phospho-D-ribitylamino)uracil. Reaction R09377. No gene is listed for this step.
(4) 5-Amino-6-(5'-phospho-D-ribitylamino)uracil => 5-Amino-6-(1-D-ribitylamino)uracil. Reaction R07280. No gene is listed for this step.
(5) New starting compound: D-Ribulose 5-phosphate => L-3,4-Dihydroxybutan-2-one 4-phosphate. D-Ribulose 5-phosphate <=> L-3,4-Dihydroxybutan-2-one 4-phosphate + Formate (R07281, EC 4.1.99.12). Catalysed by 3,4-dihydroxy 2-butanone 4-phosphate synthase: IPA_05860.
(6) 5-Amino-6-(1-D-ribitylamino)uracil + L-3,4-Dihydroxybutan-2-one 4-phosphate => 6,7-Dimethyl-8-(D-ribityl)lumazine. 5-Amino-6-(1-D-ribitylamino)uracil + L-3,4-Dihydroxybutan-2-one 4-phosphate <=> 6,7-Dimethyl-8-(D-ribityl)lumazine + 2 H2O + Orthophosphate (R04457, EC 2.5.1.78). Catalysed by 6,7-dimethyl-8-ribityllumazine synthase: IPA_04495.
(7) 6,7-Dimethyl-8-(D-ribityl)lumazine => Riboflavin. 2 6,7-Dimethyl-8-(D-ribityl)lumazine <=> Riboflavin + 5-Amino-6-(1-D-ribitylamino)uracil (R00066, EC 2.5.1.9). Catalysed by riboflavin synthase: IPA_01305.
(8) Riboflavin => FMN. Reaction R00549. No gene is listed for this step.
(9) FMN => FAD. ATP + FMN <=> Diphosphate + FAD (R00161, EC 2.7.7.2). Catalysed by FAD synthetase: IPA_05875.

Further reactions:
- Riboflavin => FMN. CTP + Riboflavin <=> CDP + FMN (R08574, EC 2.7.1.161). Catalysed by riboflavin kinase, archaea type: IPA_00375.
- Dimethylallyl phosphate + Reduced FMN => Prenylated FMNH2. Dimethylallyl phosphate + Reduced FMN <=> Prenylated FMNH2 + Orthophosphate (R11225, EC 2.5.1.129). Catalysed by flavin prenyltransferase: IPA_04840.
